One subsystem of SRR22360817_bin.1 (ParkinsonLab/Chicken_microbiome), a genome-scale metabolic model of Candidatus Caccopulliclostridium gallistercoris: 5 reactions and 1 gene.
The model file names no subsystems; reactions are grouped by the subsystem or pathway that their identifiers have in BiGG, VMH, KEGG or MetaCyc, so a group may be only a fragment of its pathway.

1. Acetaldehyde:NAD+ oxidoreductase, EC 1.2.1.3, 1.1.1.70
   H2O + NAD + Acetaldehyde -> 2 H+ + NADH + Acetate  (cytosol)
   Genes: k141_37086_1137_4
   KEGG R00710; MetaNetX MNXR95749

2. 3-aminopropanal:NAD+ oxidoreductase, EC 1.2.1.3, 1.1.1.70
   2 H+ + NADH + beta-Alanine <-> H2O + NAD + 3-Aminopropanal  (cytosol)
   Genes: k141_37086_1137_4
   KEGG R00904; MetaNetX MNXR95748

3. 3,4-Dihydroxyphenylacetaldehyde:NAD+ oxidoreductase, EC 1.2.1.3, 1.1.1.70
   H2O + NAD + Protocatechuatealdehyde <-> 2 H+ + NADH + Homoprotocatechuate  (cytosol)
   Genes: k141_37086_1137_4
   KEGG R03300; MetaNetX MNXR94831

4. 3,4-Dihydroxymandelaldehyde:NAD+ oxidoreductase, EC 1.2.1.3, 1.1.1.70
   H2O + NAD + 3,4-Dihydroxymandelaldehyde <-> 2 H+ + NADH + Dihydroxymandelic acid  (cytosol)
   Genes: k141_37086_1137_4
   KEGG R04882; MetaNetX MNXR109188

5. 3-Methoxy-4-hydroxyphenylglycolaldehyde:NAD+ oxidoreductase, EC 1.2.1.3, 1.1.1.70
   H2O + NAD + 3-Methoxy-4-hydroxyphenylglycolaldehyde <-> 2 H+ + NADH + Vanillylmandelic acid  (cytosol)
   Genes: k141_37086_1137_4
   KEGG R04891; MetaNetX MNXR109196

Subsystem: L-tryptophan degradation V (side chain pathway)